Galactose metabolism in Tenacibaculum maritimum NCIMB 2154

Class: Carbohydrate metabolism. Proteins placed by automatic annotation (unreviewed entries).

Member: UDP-glucose 4-epimerase (EC 5.1.3.2). Genes: galE (MARIT_0516, A0A2H1E7S6)
  UDP-alpha-D-glucose = UDP-alpha-D-galactose [RHEA:22168]
